MapMan bin: Chromatin organisation > nucleosome remodeling > ETL1 chromatin remodeling complex > ATPase component Etl1
Species: Physcomitrium patens
Database: MapMan bin assignment (PLAZA 5.0)
Identifier: 12.4.6.1
Parent bin: Chromatin organisation > nucleosome remodeling > ETL1 chromatin remodeling complex

Genes assigned to this bin (3):
- LOC112278166 (protein CHROMATIN REMODELING 19)
- LOC112282493 (protein CHROMATIN REMODELING 19)
- LOC112283623 (protein CHROMATIN REMODELING 19)
